# Bacterial chemotaxis - Yersinia similis
KEGG pathway ysi02030
Organism: Yersinia similis (Prokaryotes > Bacteria > Enterobacteria > Yersinia)
Genes are placed on KEGG's reference pathway by orthology. The organism may not use every step.
Class: Cellular Processes > Cell motility

## Interactions and regulation (reference wiring, genes placed by orthology)
  Key: -> activation, -| inhibition, => induced expression, =| repressed expression, --- binding, -+- dissociation, ..> indirect effect, -/- lost interaction, ... state change.
  BF17_21215 [cheA] -> BF17_21175 [cheY]; BF17_21180 [cheB] (phosphorylation)
  BF17_21180 [cheB] -> BF17_15300 [mcp]/BF17_21250 [trg]/BF17_21190 [tap]; BF17_21305 [aer] (demethylation, inhibition)
  BF17_21305 [aer] -> the complex of BF17_21210 [cheW] + BF17_21215 [cheA]
  BF17_15300 [mcp]/BF17_21250 [trg]/BF17_21190 [tap] -> the complex of BF17_21210 [cheW] + BF17_21215 [cheA]
  BF17_21175 [cheY] ..> the complex of fliN/BF17_03925 [fliN] + fliM/BF17_03920 [fliM] + fliG
  the complex of fliN/BF17_03925 [fliN] + fliM/BF17_03920 [fliM] + fliG ..> the complex of BF17_21225 [motA]/BF17_03745 [motA] + BF17_03740 [motB]
  BF17_21185 [cheR] -> BF17_15300 [mcp]/BF17_21250 [trg]/BF17_21190 [tap]; BF17_21305 [aer] (methylation, inhibition)
  BF17_21170 [cheZ] -| BF17_21175 [cheY] (dephosphorylation)
  fliN/BF17_03925 [fliN] -| BF17_21175 [cheY] (dephosphorylation)
  Maltose -> malE
  D-Ribose -> BF17_22150 [rbsB]/BF17_02455 [rbsB]/BF17_07860 [rbsB]
  BF17_22150 [rbsB]/BF17_02455 [rbsB]/BF17_07860 [rbsB] -> BF17_21250 [trg]
  BF17_21250 [trg] -> the complex of BF17_21210 [cheW] + BF17_21215 [cheA]
  D-Galactose -> BF17_16960 [mglB]
  BF17_16960 [mglB] -> BF17_21250 [trg]
  Dipeptide -> BF17_07060 [dppA]
  BF17_07060 [dppA] -> BF17_21190 [tap]
  BF17_21190 [tap] -> the complex of BF17_21210 [cheW] + BF17_21215 [cheA]

## Genes
  BF17_15300: chemotaxis protein [K03406]
  BF17_21250: chemotaxis protein [K05876]
  BF17_21190: methyl-accepting protein IV [K05877]
  BF17_21305: chemotaxis protein [K03776]
  malE (BF17_05910): sugar ABC transporter substrate-binding protein [K10108]
  BF17_22150: LacI family transcriptional regulator [K10439]
  BF17_02455: ABC transporter substrate-binding protein [K10439]
  BF17_07860: D-ribose transporter subunit RbsB [K10439]
  BF17_16960: sugar ABC transporter substrate-binding protein [K10540]
  BF17_07060: peptide ABC transporter substrate-binding protein [K12368]
  BF17_21215: chemotaxis protein CheA [K03407; EC 2.7.13.3]
  BF17_21210: chemotaxis protein CheW [K03408]
  BF17_21175: chemotaxis protein CheY [K03413]
  BF17_21170: chemotaxis protein CheZ [K03414]
  BF17_21180: chemotaxis protein [K03412; EC 3.1.1.61, 3.5.1.44]
  BF17_21185: chemotaxis protein CheR [K00575; EC 2.1.1.80]
  fliG (BF17_17770): flagellar motor switch protein G [K02410]
  fliG (BF17_03900): flagellar motor switch protein G [K02410]
  fliM (BF17_17740): flagellar motor switch protein FliM [K02416]
  BF17_03920: flagellar motor switch protein FliM [K02416]
  fliN (BF17_17735): flagellar motor switch protein FliN [K02417]
  BF17_03925: flagellar switch protein [K02417]
  BF17_21225: flagellar motor protein MotA [K02556]
  BF17_03745: flagellar motor protein MotA [K02556]
  BF17_03740: flagellar motor protein B [K02557]
